N-acetylneuraminate metabolism in Agromyces hippuratus

Class: Amino-sugar metabolism. Proteins placed by automatic annotation (unreviewed entries).

Member: N-acylneuraminate cytidylyltransferase (EC 2.7.7.43). Genes: BJY17_001557 (A0A852WX24)
  an N-acylneuraminate + CTP = a CMP-N-acyl-beta-neuraminate + diphosphate [RHEA:11344]
